A KEGG organism pathway
Organism: Apteryx mantelli mantelli (North Island brown kiwi) (Eukaryotes > Animals > Birds > Palaeognathae)
Derived from the reference map by orthology, which does not show that the pathway is active here.

Interactions and regulation (reference wiring, genes placed by orthology)
  TNFSF10 activates 106485705 [TNFRSF10A_B]/106496997 [TNFRSF10A_B].
  106485705 [TNFRSF10A_B]/106496997 [TNFRSF10A_B] activates FADD.
  FADD activates CASP8/106492412 [CASP8] and 106492410 [CASP10].
  106492410 [CASP10] activates BID.
  CASP8/106492412 [CASP8] activates CASP6, CASP3, CASP7 and BID.
  CASP6 inhibits LMNA/LMNB2/106496418 [LMNB] and ACTG1/106497766 [ACTB_G1]/106497948 [ACTB_G1].
  CASP7 inhibits PARP1/PARP4/PARP3 and ACTG1/106497766 [ACTB_G1]/106497948 [ACTB_G1].
  CASP3 inhibits SPTAN1, PARP1/PARP4/PARP3, DFFA and ACTG1/106497766 [ACTB_G1]/106497948 [ACTB_G1].
  FASLG activates FAS.
  FAS activates FADD.
  CFLAR inhibits CASP8/106492412 [CASP8] and 106492410 [CASP10].
  The complex of TRAF2 + ERN1/ERN2 activates MAP3K5.
  MAP3K5 activates MAPK9/MAPK10/MAPK8 by phosphorylation.
  MAPK9/MAPK10/MAPK8 inhibits BCL2L1 and BCL2 by phosphorylation.
  MAPK9/MAPK10/MAPK8 activates BID.
  MAPK9/MAPK10/MAPK8 activates JUN and FOS by phosphorylation.
  BCL2 inhibits BAK1.
  BCL2L1 inhibits BAK1.
  FOS induces expression of FAS, FASLG and BCL2L11.
  JUN induces expression of FAS, FASLG and BCL2L11.
  EIF2AK3 phosphorylates EIF2S1.
  EIF2S1 activates ATF4.
  Calcium cation activates CAPN1/CAPN11/CAPN2.
  TNFRSF1A activates the complex of FADD + TRADD and the complex of TRAF2 + RIPK1 + TRADD.
  The complex of FADD + TRADD activates CASP8/106492412 [CASP8] and 106492410 [CASP10].
  TRAF2 activates DAB2IP and MAP3K14.
  DAB2IP activates MAP3K5.
  MAP3K14 activates CHUK/IKBKB by phosphorylation.
  CHUK/IKBKB phosphorylates NFKBIA.
  NFKBIA dissociates from NFKB1.
  NFKB1 induces expression of PTPN13, CFLAR, BIRC2 group (BIRC2, XIAP, BIRC5, 106492420 [BIRC5]), GADD45G/106483968 [GADD45]/106500154 [GADD45], TRAF2/106482001 [TRAF1]/106482010 [TRAF1], BCL2L1 and BCL2A1.
  The complex of CASP2 + PIDD1 activates BID.
  CTSB group (CTSB, CTSC, CTSD, CTSH, CTSK, CTSO, CTSS, CTSZ, 106484150 [CTSL], 106486603 [CTSL]) inhibits BCL2L1, BCL2 and BIRC2 group.
  CTSB group activates BID.
  BIRC2 group inhibits CASP9, CASP3 and CASP7.
  CASP9 inhibits PARP1/PARP4/PARP3.
  CASP9 activates CASP6, CASP3 and CASP7.
  DIABLO inhibits BIRC2 group.
  106482277 [SEPT4] inhibits BIRC2 group.
  HTRA2 inhibits BIRC2 group.
  BCL2L11 inhibits BCL2L1 and BCL2.
  PMAIP1 inhibits BCL2 and BCL2L1.
  106483447 [CYC] activates CASP9.
  106483447 [CYC] binds APAF1.
  APAF1 activates CASP9.
  NGF activates NTRK1.
  NTRK1 indirectly activates PIK3CB group (PIK3CB, PIK3CD, PIK3CA, PIK3R1, PIK3R3, PIK3R2) and HRAS/KRAS/NRAS.
  HRAS/KRAS/NRAS activates RAF1.
  RAF1 activates MAP2K1/MAP2K2 by phosphorylation.
  MAP2K1/MAP2K2 activates MAPK1 by phosphorylation.
  MAPK1 indirectly induces expression of BCL2.
  PIK3CB group activates Phosphatidylinositol-3,4,5-trisphosphate.
  Phosphatidylinositol-3,4,5-trisphosphate activates PDPK1.
  PDPK1 activates AKT3/AKT2/AKT1 by phosphorylation.
  AKT3/AKT2/AKT1 activates CHUK/IKBKB by phosphorylation.
  106488250 [CSF2RB]/106489300 [CSF2RB]/106488249 [CSF2RB] activates HRAS/KRAS/NRAS.
  106488250 [CSF2RB]/106489300 [CSF2RB]/106488249 [CSF2RB] indirectly activates PIK3CB group.

Genes
  TNFSF10 (106486566): tumor necrosis factor superfamily member 10 [K04721]
  106485705: tumor necrosis factor receptor superfamily member 10A-like [K04722]
  106496997: uncharacterized LOC106496997 [K04722]
  FASLG (106499698): Fas ligand [K04389]
  FAS (106487830): Fas cell surface death receptor [K04390]
  FADD (106498371): Fas associated via death domain [K02373]
  TNFRSF1A (106497278): TNF receptor superfamily member 1A [K03158]
  TRADD (106483176): TNFRSF1A associated via death domain [K03171]
  CFLAR (106492411): CASP8 and FADD like apoptosis regulator [K04724]
  106492412: caspase-8-like [K04398; EC 3.4.22.61]
  CASP8 (106492473): caspase 8 [K04398; EC 3.4.22.61]
  106492410: caspase-10-like [K04400; EC 3.4.22.63]
  CASP6 (106492034): caspase 6 [K04396; EC 3.4.22.59]
  CASP3 (106484082): caspase 3 [K02187; EC 3.4.22.56]
  CASP7 (106483734): caspase 7 [K04397; EC 3.4.22.60]
  BID (106488953): BH3 interacting domain death agonist [K04726]
  BAK1 (106483956): BCL2 antagonist/killer 1 [K14021]
  DIABLO (106495662): diablo IAP-binding mitochondrial protein [K10522]
  106482277: septin-4-like [K16943]
  HTRA2 (106487415): HtrA serine peptidase 2 [K08669; EC 3.4.21.108]
  106483447: cytochrome c [K08738]
  APAF1 (106488625): apoptotic peptidase activating factor 1 [K02084]
  CASP9 (106493414): caspase 9 [K04399; EC 3.4.22.62]
  106499170: tubulin alpha-5 chain-like [K07374]
  106500247: tubulin alpha-8 chain [K07374]
  106492952: tubulin alpha-1B chain-like [K07374]
  106492953: tubulin alpha-1B chain-like [K07374]
  106491706: tubulin alpha-1D chain-like [K07374]
  106491708: tubulin alpha chain-like [K07374]
  106499169: tubulin alpha-5 chain [K07374]
  106499235: tubulin alpha-1B chain [K07374]
  106484196: tubulin alpha-3 chain [K07374]
  TUBA8 (106488573): tubulin alpha 8 [K07374]
  ACTG1 (106491504): actin gamma 1 [K05692]
  106497766: actin, cytoplasmic type 5 [K05692]
  106497948: actin, cytoplasmic 1 [K05692]
  SPTAN1 (106495383): spectrin alpha, non-erythrocytic 1 [K06114]
  LMNA (106492305): lamin A/C [K12641]
  106496418: lamin-L(III)-like [K07611]
  LMNB2 (106497709): lamin B2 [K07611]
  PARP1 (106482730): poly(ADP-ribose) polymerase 1 [K24070; EC 2.4.2.30]
  PARP4 (106500444): poly(ADP-ribose) polymerase family member 4 [K10798; EC 2.4.2.-]
  PARP3 (106487072): poly(ADP-ribose) polymerase family member 3 [K10798; EC 2.4.2.-]
  DFFA (106498979): DNA fragmentation factor subunit alpha [K02310]
  DFFB (106485767): DNA fragmentation factor subunit beta [K02311; EC 3.-.-.-]
  ENDOG (106490291): endonuclease G [K01173]
  AIFM1 (106484118): apoptosis inducing factor mitochondria associated 1 [K04727; EC 1.-.-.-]
  ERN1 (106493134): endoplasmic reticulum to nucleus signaling 1 [K08852; EC 2.7.11.1, 3.1.26.-]
  ERN2 (106486197): endoplasmic reticulum to nucleus signaling 2 [K08852; EC 2.7.11.1, 3.1.26.-]
  TRAF2 (106494252): TNF receptor associated factor 2 [K03173; EC 2.3.2.27]
  ITPR1 (106489801): inositol 1,4,5-trisphosphate receptor type 1 [K04958]
  106488657: inositol 1,4,5-trisphosphate receptor type 2 [K04959]
  ITPR3 (106496749): inositol 1,4,5-trisphosphate receptor type 3 [K04960]
  CAPN1 (106494368): calpain 1 [K01367; EC 3.4.22.52]
  CAPN11 (106485511): calpain 11 [K01367; EC 3.4.22.52]
  CAPN2 (106482724): calpain 2 [K03853; EC 3.4.22.53]
  EIF2AK3 (106484898): eukaryotic translation initiation factor 2 alpha kinase 3 [K08860; EC 2.7.11.1]
  EIF2S1 (106482792): eukaryotic translation initiation factor 2 subunit alpha [K03237]
  ATF4 (106488703): activating transcription factor 4 [K04374]
  CTSB (106483924): cathepsin B [K01363; EC 3.4.22.1]
  CTSC (106491260): cathepsin C [K01275; EC 3.4.14.1]
  CTSD (106496991): cathepsin D [K01379; EC 3.4.23.5]
  CTSH (106487037): cathepsin H [K01366; EC 3.4.22.16]
  CTSK (106495413): cathepsin K [K01371; EC 3.4.22.38]
  106484150: cathepsin L1-like [K01365; EC 3.4.22.15]
  106486603: cathepsin L1 [K01365; EC 3.4.22.15]
  CTSO (106492078): cathepsin O [K01374; EC 3.4.22.42]
  CTSS (106495149): cathepsin S [K01368; EC 3.4.22.27]
  CTSZ (106492788): cathepsin Z [K08568; EC 3.4.18.1]
  BIRC2 (106495530): baculoviral IAP repeat containing 2 [K16060]
  XIAP (106487581): X-linked inhibitor of apoptosis [K04725; EC 2.3.2.27]
  BIRC5 (106494127): baculoviral IAP repeat containing 5 [K08731]
  106492420: baculoviral IAP repeat-containing protein 5.1-like [K08731]
  BCL2L11 (106494355): BCL2 like 11 [K16341]
  BCL2L1 (106497383): BCL2 like 1 [K04570]
  BCL2 (106482986): BCL2, apoptosis regulator [K02161]
  RIPK1 (106483966): receptor interacting serine/threonine kinase 1 [K02861; EC 2.7.11.1]
  DAB2IP (106495996): DAB2 interacting protein [K19901]
  MAP3K5 (106497979): mitogen-activated protein kinase kinase kinase 5 [K04426; EC 2.7.11.25]
  MAPK9 (106493457): mitogen-activated protein kinase 9 [K04440; EC 2.7.11.24]
  MAPK10 (106496655): mitogen-activated protein kinase 10 [K04440; EC 2.7.11.24]
  MAPK8 (106497812): mitogen-activated protein kinase 8 [K04440; EC 2.7.11.24]
  JUN (106494500): Jun proto-oncogene, AP-1 transcription factor subunit [K04448]
  FOS (106483057): Fos proto-oncogene, AP-1 transcription factor subunit [K04379]
  MAP3K14 (106495649): mitogen-activated protein kinase kinase kinase 14 [K04466; EC 2.7.11.25]
  CHUK (106495295): conserved helix-loop-helix ubiquitous kinase [K04467; EC 2.7.11.10]
  IKBKB (106487776): inhibitor of nuclear factor kappa B kinase subunit beta [K07209; EC 2.7.11.10]
  NFKBIA (106483033): NFKB inhibitor alpha [K04734]
  NFKB1 (106491979): nuclear factor kappa B subunit 1 [K02580]
  PTPN13 (106496670): protein tyrosine phosphatase, non-receptor type 13 [K02374]
  106483968: growth arrest and DNA damage-inducible protein GADD45 beta-like [K04402]
  106500154: growth arrest and DNA damage-inducible protein GADD45 gamma-like [K04402]
  GADD45G (106499359): growth arrest and DNA damage inducible gamma [K04402]
  106482001: TNF receptor-associated factor 1-like [K03172]
  106482010: TNF receptor-associated factor 1-like [K03172]
  BCL2A1 (106497362): BCL2 related protein A1 [K02162]
  ATM (106493490): ATM serine/threonine kinase [K04728; EC 2.7.11.1]
  PIDD1 (106489998): p53-induced death domain protein 1 [K10130]
  PMAIP1 (106499501): phorbol-12-myristate-13-acetate-induced protein 1 [K10131]
  CASP2 (106497280): caspase 2 [K02186; EC 3.4.22.55]
  NGF (106485254): nerve growth factor [K02582]
  NTRK1 (106495087): neurotrophic receptor tyrosine kinase 1 [K03176; EC 2.7.10.1]
  106488250: cytokine receptor common subunit beta-like [K04738]
  106489300: uncharacterized LOC106489300 [K04738]
  106488249: cytokine receptor common subunit beta-like [K04738]
  PIK3CB (106496183): phosphatidylinositol-4,5-bisphosphate 3-kinase catalytic subunit beta [K00922; EC 2.7.1.153]
  PIK3CD (106499152): phosphatidylinositol-4,5-bisphosphate 3-kinase catalytic subunit delta [K00922; EC 2.7.1.153]
  PIK3CA (106482245): phosphatidylinositol-4,5-bisphosphate 3-kinase catalytic subunit alpha [K00922; EC 2.7.1.153]
  PIK3R1 (106499441): phosphoinositide-3-kinase regulatory subunit 1 [K02649]
  PIK3R3 (106485939): phosphoinositide-3-kinase regulatory subunit 3 [K02649]
  PIK3R2 (106495610): phosphoinositide-3-kinase regulatory subunit 2 [K02649]
  PDPK1 (106486128): 3-phosphoinositide dependent protein kinase 1 [K06276; EC 2.7.11.1]
  AKT3 (106485509): AKT serine/threonine kinase 3 [K04456; EC 2.7.11.1]
  AKT2 (106493726): AKT serine/threonine kinase 2 [K04456; EC 2.7.11.1]
  AKT1 (106482997): AKT serine/threonine kinase 1 [K04456; EC 2.7.11.1]
  HRAS (106494862): HRas proto-oncogene, GTPase [K02833]
  KRAS (106488640): KRAS proto-oncogene, GTPase [K07827]
  NRAS (106485268): neuroblastoma RAS viral oncogene homolog [K07828]
  RAF1 (106488826): Raf-1 proto-oncogene, serine/threonine kinase [K04366; EC 2.7.11.1]
  MAP2K1 (106487663): mitogen-activated protein kinase kinase 1 [K04368; EC 2.7.12.2]
  MAP2K2 (106492199): mitogen-activated protein kinase kinase 2 [K04369; EC 2.7.12.2]
  MAPK1 (106486864): mitogen-activated protein kinase 1 [K04371; EC 2.7.11.24]

This pathway is Apoptosis - Apteryx mantelli mantelli (North Island brown kiwi).
KEGG pathway aam04210
Class: Cellular Processes > Cell growth and death
